MapMan bin: Cellular respiration > oxidative phosphorylation > cytochrome c > CCM cytochrome c maturation system (system I) > apocytochrome-heme assembly complex > component CcmH
Species: Ananas comosus
Database: MapMan bin assignment (PLAZA 5.0)
Identifier: 2.4.4.2.3.3
Parent bin: Cellular respiration > oxidative phosphorylation > cytochrome c > CCM cytochrome c maturation system (system I) > apocytochrome-heme assembly complex

Genes assigned to this bin (1):
- LOC109710002 (cytochrome c-type biogenesis CcmH-like mitochondrial protein)
